Lysine biosynthesis II

Organism: Triticum dicoccoides
Source: Plant Reactome R-TDI-1119283; GO: obsolete L-lysine biosynthetic process via diaminopimelate and L-2-acetamido-6-oxoheptanedioate (GO:0033360)

Inferred computationally, by protein orthology, from the curated rice pathway; names of forms and residue numbers follow that pathway's proteins.

Part of: Amino acid biosynthesis

Steps, following the curated links (steps without a link are placed after those that make their inputs):

1. aspartate kinase
Reaction: L-Asp + ATP → L-aspartyl-4-phosphate + ADP
Location: cytosol
Catalysed by: aspartate kinase, aspartate kinase activity (EC 2.7.2.4)
Where:
  L-Asp = L-aspartate(1-)
  L-aspartyl-4-phosphate = 4-phospho-L-aspartic acid
  aspartate kinase = any of Homologues of aspartokinase (LOC_OS03G63330.1), Homologues of aspartokinase 3 (LOC_OS01G70300.1), Homologues of bifunctional aspartokinase/homoserine dehydrogenase (LOC_OS09G12290.1)
  Homologues of aspartokinase (LOC_OS03G63330.1) = any of TRIDC5BG079940, TRIDC4AG050920
  Homologues of aspartokinase 3 (LOC_OS01G70300.1) = any of LOC119270192, LOC119278259
  Homologues of bifunctional aspartokinase/homoserine dehydrogenase (LOC_OS09G12290.1) = any of LOC119308766, LOC119301233
Leads to: step 2

2. aspartate-semialdehyde dehydrogenase
Reaction: L-aspartyl-4-phosphate + NADPH + H+ → L-aspartate-semialdehyde + NADP+ + Pi
Location: cytosol
Catalysed by: Homologues of semialdehyde dehydrogenase (LOC_OS03G42110.1), aspartate-semialdehyde dehydrogenase (NADP+) activity (EC 1.2.1.11)
Where:
  L-aspartate-semialdehyde = L-aspartic 4-semialdehyde
  Homologues of semialdehyde dehydrogenase (LOC_OS03G42110.1) = any of LOC119286622, LOC119295128
Leads to: step 3
Leads on, in another pathway, to: homoserine dehydrogenase (in Homoserine biosynthesis)

3. dihydrodipicolinate synthase
Reaction: L-aspartate-semialdehyde + PYR → L-2,3-dihydrodipicolinate + 2 H2O
Location: cytosol
Catalysed by: Homologues of dihydrodipicolinate synthase (LOC_OS04G48540.1), 4-hydroxy-tetrahydrodipicolinate synthase activity (EC 4.3.3.7)
Where:
  PYR = pyruvate
  L-2,3-dihydrodipicolinate = (S)-2,3-dihydrodipicolinic acid
  Homologues of dihydrodipicolinate synthase (LOC_OS04G48540.1) = any of TRIDC2AG057600, TRIDC2BG077850, LOC119356832, TRIDC2BG060430
Leads to: step 4
Leads on, in another pathway, to: dihydrodipicolinate reductase plastidic (in Lysine biosynthesis VI)

4. dihydrodipicolinate reductase
Reaction: L-2,3-dihydrodipicolinate + NAD(P)H + H+ → tetrahydrodipicolinate + NAD(P)+
Location: cytosol
Catalysed by: dihydrodipicolinate reductase, 4-hydroxy-tetrahydrodipicolinate reductase activity (EC 1.17.1.8)
Where:
  NAD(P)H = any of NADH, NADPH
  tetrahydrodipicolinate = (S)-2,3,4,5-tetrahydrodipicolinate(2-)
  NAD(P)+ = any of NAD+, NADP+
  dihydrodipicolinate reductase = any of TRIDC4BG059470, Homologues of semialdehyde dehydrogenase (LOC_OS03G42110.1), Homologues of dihydrodipicolinate reductase (LOC_OS02G24020.1), Homologues of uncharacterized protein ycf39 (LOC_OS08G44000.1), Homologues of glyceraldehyde-3-phosphate dehydrogenase (LOC_OS02G38920.1), Homologues of glyceraldehyde-3-phosphate dehydrogenase (LOC_OS06G45590.1), Homologues of dihydrodipicolinate reductase (LOC_OS03G14120.1), Homologues of glyceraldehyde-3-phosphate dehydrogenase (LOC_OS02G07490.1), Homologues of dihydrodipicolinate reductase (LOC_OS03G02690.1), Homologues of glyceraldehyde-3-phosphate dehydrogenase (LOC_OS08G03290.1)
  Homologues of dihydrodipicolinate reductase (LOC_OS02G24020.1) = any of LOC119325448, LOC119366928
  Homologues of uncharacterized protein ycf39 (LOC_OS08G44000.1) = any of TRIDC7AG036150, TRIDC7BG027420
  Homologues of glyceraldehyde-3-phosphate dehydrogenase (LOC_OS02G38920.1) = any of TRIDC6AG033060, LOC119326674, TRIDC7BG038750
  Homologues of glyceraldehyde-3-phosphate dehydrogenase (LOC_OS06G45590.1) = any of TRIDC7BG060500, LOC119329184
  Homologues of dihydrodipicolinate reductase (LOC_OS03G14120.1) = any of LOC119285103, TRIDC4BG039900
  Homologues of glyceraldehyde-3-phosphate dehydrogenase (LOC_OS02G07490.1) = any of LOC119316370, LOC119322848
  Homologues of dihydrodipicolinate reductase (LOC_OS03G02690.1) = any of TRIDC4BG059470, TRIDC5AG074370
  Homologues of glyceraldehyde-3-phosphate dehydrogenase (LOC_OS08G03290.1) = any of LOC119331115, LOC119338412
Leads on, in another pathway, to: diaminopimelate aminotransferase plastidic (in Lysine biosynthesis VI)

5. diaminopimelate decarboxylase
Reaction: meso-diaminopimelate → CO2 + L-Lys
Location: cytosol
Catalysed by: Homologues of pyridoxal-dependent decarboxylase protein (LOC_OS02G24354.1), diaminopimelate decarboxylase activity (EC 4.1.1.20)
Where:
  meso-diaminopimelate = meso-2,6-diaminopimelic acid
  L-Lys = L-lysinium(1+)
  Homologues of pyridoxal-dependent decarboxylase protein (LOC_OS02G24354.1) = any of TRIDC6AG016210, TRIDC6BG021910

Participating genes (31): LOC119270192, LOC119278259, LOC119285103, LOC119286622, LOC119295128, LOC119301233, LOC119308766, LOC119316370, LOC119322848, LOC119325448, LOC119326674, LOC119329184, LOC119331115, LOC119338412, LOC119356832, LOC119366928, TRIDC2AG057600, TRIDC2BG060430, TRIDC2BG077850, TRIDC4AG050920, TRIDC4BG039900, TRIDC4BG059470, TRIDC5AG074370, TRIDC5BG079940, TRIDC6AG016210, TRIDC6AG033060, TRIDC6BG021910, TRIDC7AG036150, TRIDC7BG027420, TRIDC7BG038750, TRIDC7BG060500